DTTP biosynthesis in Victivallis lenta

Class: Pyrimidine metabolism. Proteins placed by automatic annotation (unreviewed entries).

Member: thymidylate synthase (FAD) (EC 2.1.1.148). Genes: thyX (FYJ85_04540, A0A844FYY0)
  dUMP + (6R)-5,10-methylene-5,6,7,8-tetrahydrofolate + NADPH + H(+) = dTMP + (6S)-5,6,7,8-tetrahydrofolate + NADP(+) [RHEA:29043]
